Organism: Dyadobacter soli. Proteins placed by automatic annotation (unreviewed entries).

Member: 3-deoxy-8-phosphooctulonate synthase (EC 2.5.1.55). Genes: SAMN04487996_114117 (A0A1G7QSC0)
  D-arabinose 5-phosphate + phosphoenolpyruvate + H2O = 3-deoxy-alpha-D-manno-2-octulosonate-8-phosphate + phosphate [RHEA:14053]

Pathway: lipopolysaccharide biosynthesis (bacterial outer membrane biogenesis) in Dyadobacter soli.
